One subsystem of 2710587.3 (emmamglass/ProbioticsAndWomensHealth), a genome-scale metabolic model of Pseudomonas iridis: 16 reactions and 32 genes.
The model file names no subsystems; reactions are grouped by the subsystem or pathway that their identifiers have in BiGG, VMH, KEGG or MetaCyc, so a group may be only a fragment of its pathway.
The model names genes by KEGG entries, such as pfo:Pfl01_2571. These are probably homologs, not this organism's own genes.

1. 3-Indoleacetonitrile aminohydrolase, EC 3.5.5.1
   3-Indoleacetonitrile + 2 H2O <-> Indoleacetate + NH3  (cytosol)
   Genes: pfo:Pfl01_2571 or pse:NH8B_1273

2. Indole-3-acetaldehyde:NAD+ oxidoreductase, EC 1.2.1.3
   Indoleacetaldehyde + H2O + NAD <-> NADH + 2 H+ + Indoleacetate  (cytosol)
   Genes: cnc:CNE_BB1p05400 or sld:T261_0279 or bxe:Bxe_A0172 or pke:DLD99_03065 or rfr:Rfer_1025 or rhod:AOT96_30700

3. Hydorogen-peroxide:hydrogen-peroxide oxidoreductase, EC 1.11.1.21, 1.11.1.6
   2 3-Hydroxyanthranilate + 4 O2 -> 2 O2- + Cinnavalininate + 2 H2O2 + 2 H+  (cytosol)
   Genes: pkr:AYO71_03260 or sauo:BV401_39280 or pkr:AYO71_13650 or pkr:AYO71_19900 or pfo:Pfl01_5053 or pkr:AYO71_26340 or mmaz:MmTuc01_2030

4. Arylformamidase, EC 3.5.1.9
   N-Formylkynurenine + H2O <-> L-Kynurenine + Formate + H+  (cytosol)
   Genes: kgy:EHF36_12685

5. Aryl-formylamine amidohydrolase, EC 3.5.1.9
   5-Hydroxy-N-formylkynurenine + H2O <-> 5-Hydroxykynurenine + Formate + H+  (cytosol)
   Genes: kgy:EHF36_12685

6. N-Formylanthranilate amidohydrolase, EC 3.5.1.9
   Formylanthranilate + H2O <-> Formate + H+ + Anthranilate  (cytosol)
   Genes: kgy:EHF36_12685

7. Tryptamine:Oxygen Oxidoreductase(Deaminating), EC 1.4.3.22, 1.4.3.4, 1.4.3.6
   Tryptamine + H2O + O2 -> NH3 + H2O2 + Indoleacetaldehyde  (cytosol)
   Genes: bsb:Bresu_0419 or pkr:AYO71_02085

8. Serotonin Oxidase, EC 1.4.3.4
   Serotonin + H2O + O2 -> NH3 + H2O2 + 5-Hydroxyindoleacetaldehyde  (cytosol)
   Genes: bsb:Bresu_0419 or pkr:AYO71_02085

9. 5-Hydroxyindoleacetaldehyde:NAD+ oxidoreductase, EC 1.2.1.3
   5-Hydroxyindoleacetaldehyde + H2O + NAD <-> 5-Hydroxyindoleacetate + NADH + 2 H+  (cytosol)
   Genes: cnc:CNE_BB1p05400 or sld:T261_0279 or bxe:Bxe_A0172 or pke:DLD99_03065 or rfr:Rfer_1025 or rhod:AOT96_30700

10. 3-Hydroxykynurenamine:Oxygen Oxidoreductase(Deaminating)(Flavin-Containing), EC 1.4.3.4
   3-Hydroxykynurenamine + O2 -> Quinoline-4,8-diol + NH3 + H2O2  (cytosol)
   Genes: bsb:Bresu_0419 or pkr:AYO71_02085

11. 5-Hydroxykynurenamine:Oxygen Oxidoreductase(Deaminating)(Flavin-Containing), EC 1.4.3.4
   5-Hydroxykynurenamine + O2 -> Quinoline-4,6-diol + NH3 + H2O2  (cytosol)
   Genes: bsb:Bresu_0419 or pkr:AYO71_02085

12. 2-Aminomuconate Aminohydrolase, EC 3.5.99.5
   o-Aminomuconate + H2O -> NH3 + 4-Oxalocrotonate  (cytosol)
   Genes: sufl:FIL70_14010 or xba:C7S18_00565 or wma:WM2015_1462 or ctm:Cabther_A0369

13. L-Tryptophan:oxygen 2-oxidoreductase(decarboxylating), EC 1.13.12.3
   O2 + L-Tryptophan -> Indole-3-acetamide + H2O + CO2  (cytosol)
   Genes: mln:A9174_14565 or ppuu:PputUW4_04530

14. Indole Acetamide Hydrolase, EC 3.5.1.4
   Indole-3-acetamide + H2O -> NH3 + Indoleacetate  (cytosol)
   Genes: lagg:B0E33_10030 or pfn:HZ99_06845 or pkr:AYO71_17100 or vei:Veis_0353 or yin:CH53_3717 or pdi:BDI_0038

15. 2-Amino-3-carboxymuconate semialdehyde carboxy-lyase, EC 4.1.1.45
   2-Amino-3-carboxymuconate semialdehyde + H+ -> 2-Aminomuconate semialdehyde + CO2  (cytosol)
   Genes: gtn:GTNG_3156

16. 2-Oxoadipate Dehydrogenase Complex, EC 1.2.4.2, 1.8.1.4, 2.3.1.61
   NAD + CoA + 2-Oxoadipate <-> NADH + CO2 + Glutaryl-CoA  (cytosol)
   Genes: pman:OU5_5231

Subsystem: Tryptophan metabolism